Organism: Ovis aries

Receptors in cell-cell communication lists:
[this ligand]: listed by ConnectomeDB2025; inferred from the human pair; PMID 17618280

Ligand: CELSR3